A KEGG organism pathway
Organism: Scomber scombrus (Atlantic mackerel) (Eukaryotes > Animals > Fishes > other Teleostei)
Derived from the reference map by orthology, which does not show that the pathway is active here.

Interactions and regulation (reference wiring, genes placed by orthology)
* Key: -> activation, -| inhibition, => induced expression, =| repressed expression, --- binding, -+- dissociation, ..> indirect effect, -/- lost interaction, ... state change.
* egfra -> shc1
* shc1 -> sos2
* sos2 -> kras/zgc:55558
* kras/zgc:55558 -> braf
* braf phosphorylates map2k1
* map2k1 phosphorylates mapk1/mapk3
* mapk1/mapk3 -| cicb/cica; tle3a group (tle3a, tle2a, tle2b, tle3b, 133978459 [GRO], 133979763 [GRO]); etv7/etv6 (phosphorylation)
* mapk1/mapk3 phosphorylates ets1
* ets1 => prox3/133976559 [PROX1]/133997875 [PROX1]
* tle3a group =| nr2e1
* cicb/cica =| nr2e1
* etv7/etv6 =| prox3/133976559 [PROX1]/133997875 [PROX1]
* 133978882 [RASA1] -| kras/zgc:55558
* ptpn11b/ptpn11a -> grb2a/grb2b
* grb2a/grb2b -> sos2
* spry2 -| grb2a/grb2b
* spry2 -> rasa3
* rasa3 -| kras/zgc:55558
* ppp2cab/133978628 [PPP2C]/133985471 [PPP2C] dephosphorylates ksr2 and braf
* cnksr2a/si:ch211-26b3.4/133993919 [CNKSR2] -> braf
* cnksr2a/si:ch211-26b3.4/133993919 [CNKSR2] --- samd10a/samd12/133987665 [SAMD10_12]
* ipo7 -> mapk1/mapk3
* xpo1a/xpo1b -| etv7/etv6
* siah1/133984728 [SIAH1] --- tbl1xr1a/tbl1xr1b/tbl1x
* siah1/133984728 [SIAH1] -> ube2d4 group (ube2d4, ube2d2, ube2d1b, 133985537 [UBE2D], 133991739 [UBE2D], 134000579 [UBE2D])
* frk phosphorylates 133978606 [DOK2]
* src/133976995 [SRC] phosphorylates 133978606 [DOK2]
* tec phosphorylates 133978606 [DOK2]
* rreb1a -| jun/june/133990615 [JUN]
* jun/june/133990615 [JUN] => bmp4; pfn2b/pfn1/133990891 [PFN]; dusp10
* dusp10 -| mapk9 group (mapk9, mapk8a, mapk10, mapk8b) (dephosphorylation)
* mapk9 group phosphorylates jun/june/133990615 [JUN]
* mapk9 group -| etv7/etv6 (phosphorylation)
* etv7/etv6 =| bmp4; pfn2b/pfn1/133990891 [PFN]; dusp10
* 134000240 [RAC1]/134003717 [RAC1] -> tnika/tnikb; map3k9
* tnika/tnikb phosphorylates map3k9 and map3k7/134001364 [MAP3K7]
* tnika/tnikb --- traf6
* traf6 --- map3k7/134001364 [MAP3K7]
* map3k7/134001364 [MAP3K7] phosphorylates map2k7 and map2k4a/map2k4b
* map2k4a/map2k4b phosphorylates mapk9 group
* map2k7 phosphorylates mapk9 group
* map3k9 phosphorylates map2k7
* ppm1ba/ppm1bb -| map3k9; map3k7/134001364 [MAP3K7] (dephosphorylation)
* strn4 group (strn4, strn3, 133991673 [STRN1_3_4], 133999732 [STRN1_3_4]) --- mapk9 group; map2k7; jun/june/133990615 [JUN]
* cyld2 group (cyld2, cyld, cyldl, cyld3) -> traf6
* tab2 --- traf6; map3k7/134001364 [MAP3K7]
* bmp4 -> bmpr1ba/bmpr1bb
* bmpr1ba/bmpr1bb ..> mapk12a group (mapk12a, mapk13, mapk14a, mapk11, mapk14b, zgc:171775, 134004461 [P38])
* mapk12a group phosphorylates atf2 and mef2aa
* mapk12a group => tbx2b/133994360 [TBX2] (indirect effect)
* atf2 => duox
* mef2aa => sod2

Genes
* ets1 (133980319): C-ets-1 [K02678]
* sos2 (134000665): son of sevenless [K03099]
* traf6 (133978415): (RefSeq) TNF receptor-associated factor 6 [K03175; EC 2.3.2.27]
* etv7 (133987600): ETS translocation variant 6/7 [K03211]
* etv6 (134004459): ETS translocation variant 6/7 [K03211]
* 133978882: Ras GTPase-activating protein 1 [K04352]
* egfra (133990959): (RefSeq) epidermal growth factor receptor [K04361; EC 2.7.10.1]
* grb2a (133995916): growth factor receptor-bound protein 2 [K04364]
* grb2b (133999625): growth factor receptor-bound protein 2 [K04364]
* braf (134004222): (RefSeq) serine/threonine-protein kinase B-raf isoform X1 [K04365; EC 2.7.11.1]
* map2k1 (133981927): (RefSeq) dual specificity mitogen-activated protein kinase kinase 1 [K04368; EC 2.7.12.2]
* mapk1 (133978724): (RefSeq) mitogen-activated protein kinase 1 [K04371; EC 2.7.11.24]
* mapk3 (133998894): (RefSeq) mitogen-activated protein kinase 3 [K04371; EC 2.7.11.24]
* 133978628: serine/threonine-protein phosphatase 2A catalytic subunit beta isoform [K04382; EC 3.1.3.16]
* 133985471: serine/threonine-protein phosphatase 2A catalytic subunit alpha isoform [K04382; EC 3.1.3.16]
* ppp2cab (133993650): (RefSeq) serine/threonine-protein phosphatase 2A catalytic subunit alpha isoform [K04382; EC 3.1.3.16]
* 134000240: ras-related C3 botulinum toxin substrate 1-like [K04392]
* 134003717: ras-related C3 botulinum toxin substrate 1 [K04392]
* tab2 (133997479): TAK1-binding protein 2 [K04404]
* map3k9 (134000666): (RefSeq) mitogen-activated protein kinase kinase kinase 9 [K04417; EC 2.7.11.25]
* si:ch211-1i11.3 (133983161): (RefSeq) mitogen-activated protein kinase kinase kinase 5 [K04426; EC 2.7.11.25]
* map3k5 (133997576): (RefSeq) mitogen-activated protein kinase kinase kinase 5 isoform X1 [K04426; EC 2.7.11.25]
* map3k7 (133998095): (RefSeq) mitogen-activated protein kinase kinase kinase 7 isoform X1 [K04427; EC 2.7.11.25]
* 134001364: mitogen-activated protein kinase kinase kinase 7-like isoform X1 [K04427; EC 2.7.11.25]
* map3k4 (133991748): (RefSeq) mitogen-activated protein kinase kinase kinase 4 isoform X1 [K04428; EC 2.7.11.25]
* map2k4a (133999563): (RefSeq) dual specificity mitogen-activated protein kinase kinase 4a isoform X1 [K04430; EC 2.7.12.2]
* map2k4b (134003247): (RefSeq) dual specificity mitogen-activated protein kinase kinase 4b isoform X1 [K04430; EC 2.7.12.2]
* map2k7 (133989422): (RefSeq) dual specificity mitogen-activated protein kinase kinase 7 isoform X1 [K04431; EC 2.7.12.2]
* mapk9 (133985410): (RefSeq) mitogen-activated protein kinase 9 [K04440; EC 2.7.11.24]
* mapk8a (133992371): (RefSeq) mitogen-activated protein kinase 8 isoform X1 [K04440; EC 2.7.11.24]
* mapk10 (133995772): (RefSeq) mitogen-activated protein kinase 10 isoform X1 [K04440; EC 2.7.11.24]
* mapk8b (134003796): (RefSeq) mitogen-activated protein kinase 8 isoform X1 [K04440; EC 2.7.11.24]
* mapk12a (133981425): (RefSeq) mitogen-activated protein kinase 12 [K04441; EC 2.7.11.24]
* mapk13 (133987443): (RefSeq) mitogen-activated protein kinase 13 [K04441; EC 2.7.11.24]
* mapk14a (133988066): (RefSeq) mitogen-activated protein kinase 14A isoform X1 [K04441; EC 2.7.11.24]
* zgc:171775 (133988261): (RefSeq) STKc_p38 domain-containing protein [K04441; EC 2.7.11.24]
* mapk11 (134004159): (RefSeq) mitogen-activated protein kinase 11 [K04441; EC 2.7.11.24]
* mapk14b (134004389): (RefSeq) mitogen-activated protein kinase 14B isoform X1 [K04441; EC 2.7.11.24]
* 134004461: mitogen-activated protein kinase 12-like [K04441; EC 2.7.11.24]
* jun (133984494): transcription factor AP-1 [K04448]
* 133990615: transcription factor AP-1 [K04448]
* june (133995412): transcription factor AP-1 [K04448]
* atf2 (133992570): cyclic AMP-dependent transcription factor ATF-2 [K04450]
* ppm1ba (133991612): (RefSeq) protein phosphatase 1B [K04461; EC 3.1.3.16]
* ppm1bb (134003034): (RefSeq) protein phosphatase 1bb isoform X1 [K04461; EC 3.1.3.16]
* 133978459: groucho [K04497]
* 133979763: groucho [K04497]
* tle3a (133981583): groucho [K04497]
* tle2a (133984312): groucho [K04497]
* tle2b (133985321): groucho [K04497]
* tle3b (133985355): groucho [K04497]
* siah1 (133981730): (RefSeq) E3 ubiquitin-protein ligase Siah1 [K04506; EC 2.3.2.27]
* 133984728: E3 ubiquitin-protein ligase Siah1-like [K04506; EC 2.3.2.27]
* tbl1xr1a (133984386): transducin (beta)-like 1 [K04508]
* tbl1xr1b (133990465): transducin (beta)-like 1 [K04508]
* tbl1x (133993068): transducin (beta)-like 1 [K04508]
* sod2 (133997205): (RefSeq) superoxide dismutase [Mn], mitochondrial isoform X1 [K04564; EC 1.15.1.1]
* bmp4 (134000514): bone morphogenetic protein 4 [K04662]
* 133976995: proto-oncogene tyrosine-protein kinase Src-like isoform X1 [K05704; EC 2.7.10.2]
* src (133987409): (RefSeq) proto-oncogene tyrosine-protein kinase Src [K05704; EC 2.7.10.2]
* pfn2b (133984294): profilin [K05759]
* 133990891: profilin [K05759]
* pfn1 (134005853): profilin [K05759]
* shc1 (133984116): SHC-transforming protein 1 [K06279]
* ube2d4 (133978971): (RefSeq) ubiquitin-conjugating enzyme E2 D4 [K06689; EC 2.3.2.23]
* 133985537: ubiquitin-conjugating enzyme E2 2-like isoform X1 [K06689; EC 2.3.2.23]
* ube2d2 (133986465): (RefSeq) ubiquitin-conjugating enzyme E2 D2 [K06689; EC 2.3.2.23]
* 133991739: ubiquitin-conjugating enzyme E2 D4-like [K06689; EC 2.3.2.23]
* 134000579: ubiquitin-conjugating enzyme E2 D2-like [K06689; EC 2.3.2.23]
* ube2d1b (134003445): (RefSeq) ubiquitin-conjugating enzyme E2 D1b [K06689; EC 2.3.2.23]
* ptpn11b (133987417): (RefSeq) tyrosine-protein phosphatase non-receptor type 11b isoform X1 [K07293; EC 3.1.3.48]
* ptpn11a (133995193): (RefSeq) tyrosine-protein phosphatase non-receptor type 11 [K07293; EC 3.1.3.48]
* tec (134006188): (RefSeq) tyrosine-protein kinase Tec isoform X1 [K07364; EC 2.7.10.2]
* kras (133981400): GTPase KRas [K07827]
* zgc:55558 (133999145): GTPase KRas [K07827]
* nr2e1 (133997756): nuclear receptor subfamily 2 group E member 1 [K08545]
* cyld2 (133977763): (RefSeq) ubiquitin carboxyl-terminal hydrolase CYLD [K08601; EC 3.4.19.12]
* cyld (133981442): (RefSeq) ubiquitin carboxyl-terminal hydrolase CYLD isoform X1 [K08601; EC 3.4.19.12]
* cyldl (133984481): (RefSeq) ubiquitin carboxyl-terminal hydrolase CYLD [K08601; EC 3.4.19.12]
* cyld3 (134005881): (RefSeq) LOW QUALITY PROTEIN: ubiquitin carboxyl-terminal hydrolase CYLD [K08601; EC 3.4.19.12]
* tnika (134000631): (RefSeq) TRAF2 and NCK interacting kinase a [K08840; EC 2.7.11.1]
* tnikb (134002069): (RefSeq) LOW QUALITY PROTEIN: TRAF2 and NCK interacting kinase b [K08840; EC 2.7.11.1]
* frk (133997145): (RefSeq) tyrosine-protein kinase SRK2 [K08892; EC 2.7.10.2]
* mef2aa (133981491): MADS-box transcription enhancer factor 2A [K09260]
* tbx2b (133980147): T-box protein 2 [K10176]
* 133994360: T-box protein 2 [K10176]
* rasa3 (133977739): Ras GTPase-activating protein 3 [K12380]
* duox (133982078): (RefSeq) dual oxidase 1 [K13411; EC 1.6.3.1, 1.11.1.-]
* bmpr1ba (133979134): (RefSeq) bone morphogenetic protein receptor type-1B [K13578; EC 2.7.11.30]
* bmpr1bb (133994839): (RefSeq) bone morphogenetic protein receptor, type IBb [K13578; EC 2.7.11.30]
* xpo1a (133990264): exportin-1 [K14290]
* xpo1b (133992352): exportin-1 isoform X1 [K14290]
* spry2 (133976410): protein sprouty homolog 2 [K17383]
* si:ch211-26b3.4 (133985728): connector enhancer of kinase suppressor of Ras 2 [K17536]
* 133993919: connector enhancer of kinase suppressor of Ras 2 [K17536]
* cnksr2a (134002499): connector enhancer of kinase suppressor of Ras 2 [K17536]
* strn4 (133979937): striatin 1/3/4 [K17608]
* 133991673: striatin 1/3/4 [K17608]
* 133999732: striatin 1/3/4 [K17608]
* strn3 (134001218): striatin 1/3/4 [K17608]
* ksr2 (133978694): (RefSeq) kinase suppressor of Ras 2 isoform X1 [K18529; EC 2.7.11.1]
* rreb1a (134002017): ras-responsive element-binding protein 1 [K20210]
* 133976559: prospero homeobox protein 1-like [K20211]
* 133997875: prospero homeobox protein 1-like [K20211]
* prox3 (134005962): prospero homeobox 3 isoform X1 [K20211]
* dusp10 (133997540): (RefSeq) dual specificity protein phosphatase 10 [K20216; EC 3.1.3.16, 3.1.3.48]
* ipo7 (133983691): importin-7 [K20223]
* cicb (133982882): capicua transcriptional repressor [K20225]
* cica (133997029): capicua transcriptional repressor [K20225]
* 133978606: docking protein 2 [K20234]
* 133987665: sterile alpha motif domain-containing protein 10/12 [K28209]
* samd10a (133988230): sterile alpha motif domain-containing protein 10/12 [K28209]
* samd12 (133996945): sterile alpha motif domain-containing protein 10/12 [K28209]

This pathway is MAPK signaling pathway - fly - Scomber scombrus (Atlantic mackerel).
KEGG pathway ssco04013
Class: Environmental Information Processing > Signal transduction
